Pathway: Glyoxylate and dicarboxylate metabolism - Antarcticibacterium flavum
KEGG pathway afla00630
Organism: Antarcticibacterium flavum (Prokaryotes > Bacteria > Bacteroidota > Antarcticibacterium)
Derived from the reference map by orthology, which does not show that the pathway is active here.
Class: Metabolism > Carbohydrate metabolism

[Glyoxylate cycle (module M00012, partly present)]
(1) Acetyl-CoA + Oxaloacetate <=> Citrate. Citrate + CoA <=> Acetyl-CoA + H2O + Oxaloacetate (R00351, EC 2.3.3.1). Catalysed by citrate synthase: FHG64_06955.
(2) Citrate <=> cis-Aconitate. Citrate <=> cis-Aconitate + H2O (R01325, EC 4.2.1.3). Catalysed by aconitate hydratase: FHG64_14115.
(3) cis-Aconitate <=> Isocitrate. Isocitrate <=> cis-Aconitate + H2O (R01900, EC 4.2.1.3). Catalysed by aconitate hydratase: FHG64_14115.
(4) Isocitrate => Glyoxylate. Reaction R00479. No gene is listed for this step.
(5) Acetyl-CoA + Glyoxylate => (S)-Malate. Reaction R00472 or R00473 then R10612. No gene is listed for this step.
(6) (S)-Malate <=> Oxaloacetate. (S)-Malate + NAD+ <=> Oxaloacetate + NADH + H+ (R00342, EC 1.1.1.37). Catalysed by malate dehydrogenase: mdh (FHG64_06785).

[Propanoyl-CoA metabolism, propanoyl-CoA => succinyl-CoA (module M00741, partly present)]
(1) Propanoyl-CoA => (S)-Methylmalonyl-CoA. ATP + Propanoyl-CoA + HCO3- <=> ADP + Orthophosphate + (S)-Methylmalonyl-CoA (R01859, EC 6.4.1.3). Catalysed by propionyl-CoA carboxylase beta subunit: FHG64_18245.
(2) (S)-Methylmalonyl-CoA => (R)-Methylmalonyl-CoA. (R)-Methylmalonyl-CoA <=> (S)-Methylmalonyl-CoA (R02765, EC 5.1.99.1). Catalysed by methylmalonyl-CoA/ethylmalonyl-CoA epimerase: mce (FHG64_09780).
(3) (R)-Methylmalonyl-CoA <=> Succinyl-CoA (R00833, EC 5.4.99.2). Catalysed by methylmalonyl-CoA mutase: scpA (FHG64_17165), FHG64_17170.

[Further reactions]
Acetyl-CoA => Acetoacetyl-CoA. 2 Acetyl-CoA <=> CoA + Acetoacetyl-CoA (R00238, EC 2.3.1.9). Catalysed by acetyl-CoA C-acetyltransferase: FHG64_00225.
(2S)-Ethylmalonyl-CoA <=> (2R)-Ethylmalonyl-CoA (R09979, EC 5.1.99.1). Catalysed by methylmalonyl-CoA/ethylmalonyl-CoA epimerase: mce.
Hydrogen peroxide => Oxygen. 2 Hydrogen peroxide <=> Oxygen + 2 H2O (R00009, EC 1.11.1.6). Catalysed by catalase: FHG64_01685.
Glycine => L-Serine. 5,10-Methylenetetrahydrofolate + Glycine + H2O <=> Tetrahydrofolate + L-Serine (R00945, EC 2.1.2.1). Catalysed by glycine hydroxymethyltransferase: FHG64_16505.
Hydroxypyruvate => D-Glycerate. D-Glycerate + NAD+ <=> Hydroxypyruvate + NADH + H+ (R01388, EC 1.1.1.81). Catalysed by glyoxylate/hydroxypyruvate reductase: FHG64_05560.
Hydroxypyruvate => D-Glycerate. D-Glycerate + NADP+ <=> Hydroxypyruvate + NADPH + H+ (R01392, EC 1.1.1.79, 1.1.1.81). Catalysed by glyoxylate/hydroxypyruvate reductase: FHG64_05560.
Glycine => Ammonia. Glycine + Tetrahydrofolate + NAD+ <=> 5,10-Methylenetetrahydrofolate + Ammonia + CO2 + NADH + H+ (R01221, EC 1.4.1.27). Catalysed by glycine cleavage system P protein (glycine dehydrogenase): gcvP (FHG64_07270); dihydrolipoyl dehydrogenase: lpdA (FHG64_02205), lpdA (FHG64_16785), lpdA (FHG64_17250); glycine cleavage system T protein (aminomethyltransferase): gcvT (FHG64_00180); glycine cleavage system H protein: gcvH (FHG64_12305).
Glycolate <=> Glyoxylate. Glycolate + NADP+ <=> Glyoxylate + NADPH + H+ (R00465, EC 1.1.1.79). Catalysed by glyoxylate/hydroxypyruvate reductase: FHG64_05560.
L-Glutamate => L-Glutamine. ATP + L-Glutamate + Ammonia <=> ADP + Orthophosphate + L-Glutamine (R00253, EC 6.3.1.2). Catalysed by glutamine synthetase: FHG64_05000.
Acetate => Acetyl-CoA. ATP + Acetate + CoA <=> AMP + Diphosphate + Acetyl-CoA (R00235, EC 6.2.1.1). Catalysed by acetyl-CoA synthetase: acs (FHG64_02500).

[Compounds on the reference map, across all species]
Oxygen; CO2; Ammonia; Pyruvate; Acetyl-CoA; L-Glutamate; 2-Oxoglutarate; Hydrogen peroxide; Acetate; Oxaloacetate; Glycine; Succinate; Glyoxylate; Formate; L-Glutamine; L-Serine; Succinyl-CoA; Propanoyl-CoA; Glycerone phosphate; Butanoyl-CoA; (S)-Malate; Citrate; Glycolate; Hydroxypyruvate; 3-Phospho-D-glycerate; Oxalate; D-Glycerate; Glycolaldehyde; Isocitrate; Oxalyl-CoA; Acetoacetyl-CoA; cis-Aconitate; meso-Tartaric acid; 2-Phospho-D-glycerate; (S)-Methylmalonyl-CoA; Formyl-CoA; Crotonoyl-CoA; Pentanoyl-CoA; (R,R)-Tartaric acid; Dihydroxyfumarate; 2-Phosphoglycolate; 4-Hydroxy-2-oxoglutarate; 2-Hydroxy-3-oxopropanoate; D-Ribulose 1,5-bisphosphate; (R)-Methylmalonyl-CoA; Ethylene glycol; Mesaconate; 3-Ethylmalate; 3-Oxalomalate; 3-Propylmalate; Formyl phosphate; 2-Hydroxy-3-oxoadipate; 2-Hydroxy-3-oxosuccinate; trans-2,3-Epoxysuccinate; (R)-3-Hydroxybutanoyl-CoA; L-threo-3-Methylaspartate; L-Malyl-CoA; L-erythro-3-Methylmalyl-CoA; 2-Methylfumaryl-CoA; N-Formylderivatives; (2S)-Ethylmalonyl-CoA; (2S)-Methylsuccinyl-CoA; (2R)-Ethylmalonyl-CoA; D-Ribulose 1-phosphate

[Modules complete in this genome]
Glycine cleavage system (M00621)

[Related pathways]
Glycolysis / Gluconeogenesis; Citrate cycle (TCA cycle); Pentose phosphate pathway; Ascorbate and aldarate metabolism; Fatty acid degradation; Purine metabolism; Alanine, aspartate and glutamate metabolism; Glycine, serine and threonine metabolism; Pyruvate metabolism; Carbon fixation by Calvin cycle; Vitamin B6 metabolism; Nitrogen metabolism
